Carbohydrate metabolism > nucleotide sugar biosynthesis > UDP-D-glucuronic acid biosynthesis > myo-inositol oxidation pathway (MIOP) > D-glucuronic acid kinase
Schrenkiella parvula, MapMan bin assignment (PLAZA 5.0)

Identifier: 3.13.3.2.2
Parent bin: Carbohydrate metabolism > nucleotide sugar biosynthesis > UDP-D-glucuronic acid biosynthesis > myo-inositol oxidation pathway (MIOP)

Genes assigned to this bin (1):
- Sp3g00410
